AMP biosynthesis via salvage pathway in Bradyrhizobium shewense

Class: Purine metabolism. Proteins placed by automatic annotation (unreviewed entries).

Sub-pathway: AMP from ADP
Step 1 of 1: adenylate kinase (EC 2.7.4.3). Genes: adk (GA0061098_1007223, A0A1C3WE55)
  AMP + ATP = 2 ADP [RHEA:12973]

Sub-pathway: AMP from adenine
Step 1 of 1: adenine phosphoribosyltransferase (EC 2.4.2.7). Genes: apt (GA0061098_100451, A0A1C3VCX9)
  AMP + diphosphate = 5-phospho-alpha-D-ribose 1-diphosphate + adenine [RHEA:16609]
